Urea degradation in Geodermatophilus tzadiensis

Class: Nitrogen metabolism. Proteins placed by automatic annotation (unreviewed entries).

Sub-pathway: CO(2) and NH(3) from urea (urease route)
Step 1 of 1: urease (EC 3.5.1.5). Genes: ureC (LY71_116112, A0A2T0TFI1), ureA (LY71_116114, A0A2T0TFK4)
  urea + 2 H2O + H(+) = hydrogencarbonate + 2 NH4(+) [RHEA:20557]
